Fatty acid beta-oxidation in Mycobacterium botniense

Class: Lipid metabolism. Proteins placed by automatic annotation (unreviewed entries).

Member: 3-hydroxyacyl-CoA dehydrogenase (EC 1.1.1.35). Genes: fadB (MBOT_21190, A0A7I9XY73)
  a (3S)-3-hydroxyacyl-CoA + NAD(+) = a 3-oxoacyl-CoA + NADH + H(+) [RHEA:22432]
Other members. Genes: echA21 (MBOT_14080, A0A7I9XW79)
